Coenzyme F0 biosynthesis in Haloarcula japonica DSM 6131

Class: Cofactor biosynthesis. Proteins placed by automatic annotation (unreviewed entries).

Member: 5-amino-6-(D-ribitylamino)uracil--L-tyrosine 4-hydroxyphenyl transferase (EC 2.5.1.147). Genes: cofH (C444_15588, M0L5D7)
  5-amino-6-(D-ribitylamino)uracil + L-tyrosine + S-adenosyl-L-methionine = 5-amino-5-(4-hydroxybenzyl)-6-(D-ribitylimino)-5,6-dihydrouracil + 2-iminoacetate + 5'-deoxyadenosine + L-methionine + H(+) [RHEA:55200]
Member: 7,8-didemethyl-8-hydroxy-5-deazariboflavin synthase (EC 4.3.1.32). Genes: cofG (C444_15583, M0L5H8)
  5-amino-5-(4-hydroxybenzyl)-6-(D-ribitylimino)-5,6-dihydrouracil + S-adenosyl-L-methionine = 7,8-didemethyl-8-hydroxy-5-deazariboflavin + 5'-deoxyadenosine + L-methionine + NH4(+) + H(+) [RHEA:55204]
